One subsystem of 1307443.5 (emmamglass/Bacterial_Pathogens_GENRE_Database), a genome-scale metabolic model of Fusobacterium hwasookii ChDC F206: 4 reactions and 5 genes.
The model file names no subsystems; reactions are grouped by the subsystem or pathway that their identifiers have in BiGG, VMH, KEGG or MetaCyc, so a group may be only a fragment of its pathway.
Gene identifiers with a prefix, such as fhw:RN87_04505, appear to be sequence matches in KEGG and can belong to other species.

1. UDP-N-acetylmuramate:L-alanine ligase (ADP-forming), EC 6.3.2.8
   UDP-MurNAc + ATP + L-Alanine => UDP-N-acetylmuramoyl-L-alanine + ADP + Phosphate + H+  (cytosol)
   Genes: fhw:RN87_04505

2. UDP-N-acetylmuramoyl-L-alanine:D-glutamate ligase(ADP-forming), EC 6.3.2.9
   D-Glutamate + UDP-N-acetylmuramoyl-L-alanine + ATP => UDP-N-acetylmuramoyl-L-alanyl-D-glutamate + ADP + Phosphate + H+  (cytosol)
   Genes: fhw:RN87_04495

3. D-Glutamine amidohydrolase, EC 3.5.1.2, 3.5.1.35, 3.5.1.38
   D-Glutamine + H2O => NH3 + D-Glutamate  (cytosol)
   Genes: fhw:RN87_04710

4. Glutamate Racemase, EC 5.1.1.3
   L-Glutamate <=> D-Glutamate  (cytosol)
   Genes: fhw:RN87_08690 or fhw:RN87_05225

Genes: fhw:RN87_04505, fhw:RN87_04495, fhw:RN87_04710, fhw:RN87_08690, fhw:RN87_05225

Subsystem: D-Glutamine and D-glutamate metabolism